Organism: Malus domestica
Source: MapMan bin assignment (PLAZA 5.0)

Genes assigned to this bin (3):
- MD10G1287300
- MD05G1308300
- MD17G1234200

MapMan bin: RNA biosynthesis > transcriptional regulation > transcription factor (VOZ)
Identifier: 15.5.34
Parent bin: RNA biosynthesis > transcriptional regulation
